DUMP biosynthesis in Natronobacterium lacisalsi AJ5

Class: Pyrimidine metabolism. Proteins placed by automatic annotation (unreviewed entries).

Sub-pathway: dUMP from dCTP (dUTP route)
Step 1 of 2: dCTP deaminase (EC 3.5.4.13). Genes: dcd (C445_05778, M0LRZ2)
  dCTP + H2O + H(+) = dUTP + NH4(+) [RHEA:22680]
